Organism: Gemmobacter aquatilis. Proteins placed by automatic annotation (unreviewed entries).

Sub-pathway: glycolate from 2-phosphoglycolate
Step 1 of 1: phosphoglycolate phosphatase (EC 3.1.3.18). Genes: SAMN04488103_101675 (A0A1H7ZWX7)
  2-phosphoglycolate + H2O = glycolate + phosphate [RHEA:14369]

Pathway: glycolate biosynthesis (organic acid metabolism) in Gemmobacter aquatilis.
